Organism: Muricoccus pecuniae. Proteins placed by automatic annotation (unreviewed entries).

Member: 6-carboxytetrahydropterin synthase (EC 4.1.2.50). Genes: FHS87_001703 (A0A840Y223)
  7,8-dihydroneopterin 3'-triphosphate + H2O = 6-carboxy-5,6,7,8-tetrahydropterin + triphosphate + acetaldehyde + 2 H(+) [RHEA:27966]
Member: 7-cyano-7-deazaguanine synthase (EC 6.3.4.20). Genes: queC (FHS87_002199, A0A840YJH2)
  7-carboxy-7-carbaguanine + NH4(+) + 2 ATP = 7-cyano-7-carbaguanine + 2 AMP + 2 diphosphate + 2 H(+) [RHEA:27982]

Pathway: 7-cyano-7-deazaguanine biosynthesis (purine metabolism) in Muricoccus pecuniae.
